# Cell cycle organisation > germline development > gamete fusion > gamete adhesion factor (GEX2)

Organism: Digitaria exilis
Source: MapMan bin assignment (PLAZA 5.0)

Genes assigned to this bin (2):
- Dexi2B01G0016920
- Dexi2A01G0017990

Identifier: 13.7.2.3
Parent bin: Cell cycle organisation > germline development > gamete fusion
